Pathway: Folate biosynthesis - Numenius arquata (Eurasian curlew)
KEGG pathway narq00790
Organism: Numenius arquata (Eurasian curlew) (Eukaryotes > Animals > Birds > other Neoaves)
The steps and any description are KEGG's general ones. This genome's genes are matched to them by orthology.
Only part of this genome's gene assignments is listed here.
Class: Metabolism > Metabolism of cofactors and vitamins

[Tetrahydrobiopterin biosynthesis, GTP => BH4 (module M00842, complete in this genome)]
Step 1: GTP => Formamidopyrimidine nucleoside triphosphate. GTP + H2O <=> Formamidopyrimidine nucleoside triphosphate (R00428, EC 3.5.4.16). Catalysed by GTP cyclohydrolase IA: GCH1 (141465954).
Step 2: Formamidopyrimidine nucleoside triphosphate => 2,5-Diaminopyrimidine nucleoside triphosphate. Formamidopyrimidine nucleoside triphosphate + H2O <=> 2,5-Diaminopyrimidine nucleoside triphosphate + Formate (R05046, EC 3.5.4.16). Catalysed by GTP cyclohydrolase IA: GCH1.
Step 3: 2,5-Diaminopyrimidine nucleoside triphosphate <=> 2,5-Diamino-6-(5'-triphosphoryl-3',4'-trihydroxy-2'-oxopentyl)-amino-4-oxopyrimidine (R05048, EC 3.5.4.16). Catalysed by GTP cyclohydrolase IA: GCH1.
Step 4: 2,5-Diamino-6-(5'-triphosphoryl-3',4'-trihydroxy-2'-oxopentyl)-amino-4-oxopyrimidine => 7,8-Dihydroneopterin 3'-triphosphate. 7,8-Dihydroneopterin 3'-triphosphate + H2O <=> 2,5-Diamino-6-(5'-triphosphoryl-3',4'-trihydroxy-2'-oxopentyl)-amino-4-oxopyrimidine (R04639, EC 3.5.4.16). Catalysed by GTP cyclohydrolase IA: GCH1.
Step 5: 7,8-Dihydroneopterin 3'-triphosphate => 6-Pyruvoyltetrahydropterin. 7,8-Dihydroneopterin 3'-triphosphate <=> 6-Pyruvoyltetrahydropterin + Triphosphate (R04286, EC 4.2.3.12). Catalysed by 6-pyruvoyltetrahydropterin/6-carboxytetrahydropterin synthase: PTS (141474497).
Step 6: 6-Pyruvoyltetrahydropterin => Tetrahydrobiopterin. Tetrahydrobiopterin + 2 NADP+ <=> 6-Pyruvoyltetrahydropterin + 2 NADPH + 2 H+ (R08208, EC 1.1.1.153). Catalysed by sepiapterin reductase: SPR (141464965).

[Molybdenum cofactor biosynthesis, GTP => molybdenum cofactor (module M00880, complete in this genome)]
Step 1: GTP => (8S)-3',8-Cyclo-7,8-dihydroguanosine 5'-triphosphate. GTP + S-Adenosyl-L-methionine + Reduced acceptor <=> (8S)-3',8-Cyclo-7,8-dihydroguanosine 5'-triphosphate + 5'-Deoxyadenosine + L-Methionine + Acceptor (R09394, EC 4.1.99.22). Catalysed by GTP 3',8-cyclase / cyclic pyranopterin monophosphate synthase: MOCS1 (141478927).
Step 2: (8S)-3',8-Cyclo-7,8-dihydroguanosine 5'-triphosphate => Precursor Z. (8S)-3',8-Cyclo-7,8-dihydroguanosine 5'-triphosphate + H2O <=> Precursor Z + Diphosphate (R11372, EC 4.6.1.17). Catalysed by GTP 3',8-cyclase / cyclic pyranopterin monophosphate synthase: MOCS1.
Step 3: Precursor Z => Molybdopterin. Precursor Z + 2 Thiocarboxy-[sulfur-carrier protein] <=> Molybdopterin + 2 Sulfur-carrier protein (R09395, EC 2.8.1.12). Catalysed by molybdopterin synthase catalytic subunit: 141476851.
Step 4: Molybdopterin => Adenylated molybdopterin. ATP + Molybdopterin <=> Diphosphate + Adenylated molybdopterin (R09726, EC 2.7.7.75). Catalysed by gephyrin: GPHN (141466062).
Step 5: Adenylated molybdopterin => Molybdoenzyme molybdenum cofactor. Adenylated molybdopterin + Molybdate <=> Molybdoenzyme molybdenum cofactor + AMP + H2O (R09735, EC 2.10.1.1). Catalysed by gephyrin: GPHN.

[Further reactions]
- Dihydropteroate => Dihydrofolate. ATP + Dihydropteroate + L-Glutamate <=> ADP + Orthophosphate + Dihydrofolate (R02237, EC 6.3.2.17). Catalysed by folylpolyglutamate synthase: FPGS (141473585).
- Dihydrofolate <=> Tetrahydrofolate. Tetrahydrofolate + NAD+ <=> Dihydrofolate + NADH + H+ (R00936, EC 1.5.1.3). Catalysed by dihydrofolate reductase: DHFR (141476894).
- Dihydrofolate <=> Tetrahydrofolate. Tetrahydrofolate + NADP+ <=> Dihydrofolate + NADPH + H+ (R00939, EC 1.5.1.3). Catalysed by dihydrofolate reductase: DHFR.
- 7,8-Dihydroneopterin 3'-triphosphate => 6-Carboxy-5,6,7,8-tetrahydropterin. 7,8-Dihydroneopterin 3'-triphosphate + H2O <=> 6-Carboxy-5,6,7,8-tetrahydropterin + Acetaldehyde + Triphosphate (R09959, EC 4.1.2.50). Catalysed by 6-pyruvoyltetrahydropterin/6-carboxytetrahydropterin synthase: PTS.
- Dihydrofolate <=> Folate. Dihydrofolate + NAD+ <=> Folate + NADH + H+ (R02235, EC 1.5.1.3). Catalysed by dihydrofolate reductase: DHFR.
- Folate => Tetrahydrofolate. Tetrahydrofolate + 2 NAD+ <=> Folate + 2 NADH + 2 H+ (R00937, EC 1.5.1.3). Catalysed by dihydrofolate reductase: DHFR.
- Tetrahydrofolate <=> THF-L-glutamate. ATP + Tetrahydrofolate + L-Glutamate <=> ADP + Orthophosphate + THF-L-glutamate (R00942, EC 6.3.2.17). Catalysed by folylpolyglutamate synthase: FPGS.
- Folate => Tetrahydrofolate. Tetrahydrofolate + 2 NADP+ <=> Folate + 2 NADPH + 2 H+ (R00940, EC 1.5.1.3). Catalysed by dihydrofolate reductase: DHFR.
- Dihydrofolate <=> Folate. Dihydrofolate + NADP+ <=> Folate + NADPH + H+ (R02236, EC 1.5.1.3). Catalysed by dihydrofolate reductase: DHFR.
- 6-Pyruvoyltetrahydropterin => 6-Lactoyl-5,6,7,8-tetrahydropterin. 6-Lactoyl-5,6,7,8-tetrahydropterin + NADP+ <=> 6-Pyruvoyltetrahydropterin + NADPH + H+ (R04285, EC 1.1.1.184). Catalysed by carbonyl reductase 1: 141463774.
- 6-Lactoyl-5,6,7,8-tetrahydropterin => Tetrahydrobiopterin. Tetrahydrobiopterin + NADP+ <=> 6-Lactoyl-5,6,7,8-tetrahydropterin + NADPH + H+ (R01813, EC 1.1.1.153). Catalysed by sepiapterin reductase: SPR.
- Tetrahydrobiopterin => 4a-Hydroxytetrahydrobiopterin. L-Phenylalanine + Tetrahydrobiopterin + Oxygen <=> L-Tyrosine + 4a-Hydroxytetrahydrobiopterin (R07211, EC 1.14.16.1). Catalysed by phenylalanine-4-hydroxylase: PAH (141479054).
- 4a-Hydroxytetrahydrobiopterin => Dihydrobiopterin. 4a-Hydroxytetrahydrobiopterin <=> Dihydrobiopterin + H2O (R04734, EC 4.2.1.96). Catalysed by 4a-hydroxytetrahydrobiopterin dehydratase: PCBD1 (141469350).
- Dihydrobiopterin <=> Tetrahydrobiopterin. Dihydrobiopterin + NADH + H+ <=> Tetrahydrobiopterin + NAD+ (R01793, EC 1.5.1.34). Catalysed by dihydropteridine reductase: QDPR (141464790).
- Tetrahydrobiopterin => 4a-Hydroxytetrahydrobiopterin. L-Tyrosine + Tetrahydrobiopterin + Oxygen <=> 3,4-Dihydroxy-L-phenylalanine + 4a-Hydroxytetrahydrobiopterin (R07212, EC 1.14.16.2). Catalysed by tyrosine 3-monooxygenase: TH (141465430), 141478402.
- Tetrahydrobiopterin => 4a-Hydroxytetrahydrobiopterin. L-Tryptophan + Tetrahydrobiopterin + Oxygen <=> 5-Hydroxy-L-tryptophan + 4a-Hydroxytetrahydrobiopterin (R07213, EC 1.14.16.4). Catalysed by tryptophan 5-monooxygenase: TPH1 (141465506), TPH2 (141479019).
- Dihydrobiopterin <=> Tetrahydrobiopterin. Dihydrobiopterin + NADPH + H+ <=> Tetrahydrobiopterin + NADP+ (R01794, EC 1.5.1.34). Catalysed by dihydropteridine reductase: QDPR.
- 7,8-Dihydrobiopterin => Tetrahydrobiopterin. Tetrahydrobiopterin + NADP+ <=> 7,8-Dihydrobiopterin + NADPH + H+ (R11765, EC 1.5.1.3). Catalysed by dihydrofolate reductase: DHFR.
- Sepiapterin => 7,8-Dihydrobiopterin. 7,8-Dihydrobiopterin + NADP+ <=> Sepiapterin + NADPH + H+ (R02975, EC 1.1.1.153, 1.1.1.184). Catalysed by sepiapterin reductase: SPR; carbonyl reductase 1: 141463774.
- 6-Pyruvoyltetrahydropterin => 6-(1'-Hydroxy-2'-oxopropyl)-tetrahydropterin. 6-(1'-Hydroxy-2'-oxopropyl)-tetrahydropterin + NADP+ <=> 6-Pyruvoyltetrahydropterin + NADPH + H+ (R11763, EC 1.1.1.153). Catalysed by sepiapterin reductase: SPR.
- Molybdoenzyme molybdenum cofactor => Thio-molybdenum cofactor. Molybdoenzyme molybdenum cofactor + L-Cysteine + Reduced acceptor + H+ <=> Thio-molybdenum cofactor + L-Alanine + H2O + Acceptor (R11583, EC 2.8.1.9). Catalysed by molybdenum cofactor sulfurtransferase: MOCOS (141463892).
- THF-polyglutamate <=> THF-polyglutamate. ATP + THF-polyglutamate(n) + L-Glutamate <=> ADP + Orthophosphate + THF-polyglutamate(n+1) (R04241, EC 6.3.2.17). Catalysed by folylpolyglutamate synthase: FPGS.
- THF-polyglutamate => Tetrahydrofolate. THF-polyglutamate + (n-1) H2O <=> Tetrahydrofolate + (n-1) L-Glutamate (R04242, EC 3.4.19.9). Catalysed by gamma-glutamyl hydrolase: GGH (141463964).

[Modules complete in this genome]
- Tetrahydrobiopterin biosynthesis, GTP => BH4 (M00842)
- Molybdenum cofactor biosynthesis, GTP => molybdenum cofactor (M00880)
